A KEGG organism pathway
Organism: Pseudoduganella armeniaca (Prokaryotes > Bacteria > Betaproteobacteria > Pseudoduganella)
The steps and any description are KEGG's general ones. This genome's genes are matched to them by orthology.

Reaction sequence 1 (genes listed for only part of it):
1) Sulfur-carrier protein => Adenylyl-[sulfur-carrier protein]. Reaction R07459. No gene is listed for this step.
2) Adenylyl-[sulfur-carrier protein] => Thiocarboxy-[sulfur-carrier protein]. Reaction R07461. No gene is listed for this step.
3) New starting compound: L-Tyrosine => Iminoglycine. Reaction R10246. No gene is listed for this step.
4) 1-Deoxy-D-xylulose 5-phosphate + Iminoglycine + Thiocarboxy-[sulfur-carrier protein] => 2-[(2R,5Z)-2-Carboxy-4-methylthiazol-5(2H)-ylidene]ethyl phosphate. 1-Deoxy-D-xylulose 5-phosphate + Iminoglycine + Thiocarboxy-[sulfur-carrier protein] <=> 2-[(2R,5Z)-2-Carboxy-4-methylthiazol-5(2H)-ylidene]ethyl phosphate + Sulfur-carrier protein + 2 H2O (R10247, EC 2.8.1.10). Catalysed by thiazole synthase: C9I28_06660.
5) 2-[(2R,5Z)-2-Carboxy-4-methylthiazol-5(2H)-ylidene]ethyl phosphate => 2-(2-Carboxy-4-methylthiazol-5-yl)ethyl phosphate. Reaction R09977. No gene is listed for this step.
6) New starting compound: Aminoimidazole ribotide => 4-Amino-2-methyl-5-(phosphooxymethyl)pyrimidine. Aminoimidazole ribotide + S-Adenosyl-L-methionine <=> 4-Amino-2-methyl-5-(phosphooxymethyl)pyrimidine + 5'-Deoxyadenosine + L-Methionine + Formate + CO (R03472, EC 4.1.99.17). Catalysed by phosphomethylpyrimidine synthase: C9I28_06650.
7) 4-Amino-2-methyl-5-(phosphooxymethyl)pyrimidine => 4-Amino-5-hydroxymethyl-2-methylpyrimidine diphosphate. ATP + 4-Amino-2-methyl-5-(phosphooxymethyl)pyrimidine <=> ADP + 4-Amino-5-hydroxymethyl-2-methylpyrimidine diphosphate (R04509, EC 2.7.4.7). Catalysed by hydroxymethylpyrimidine/phosphomethylpyrimidine kinase: C9I28_06665, C9I28_05715.
8) 4-Amino-5-hydroxymethyl-2-methylpyrimidine diphosphate + 2-(2-Carboxy-4-methylthiazol-5-yl)ethyl phosphate => Thiamin monophosphate. 4-Amino-5-hydroxymethyl-2-methylpyrimidine diphosphate + 2-(2-Carboxy-4-methylthiazol-5-yl)ethyl phosphate <=> Thiamin monophosphate + Diphosphate + CO2 (R10712, EC 2.5.1.3). Catalysed by thiamine-phosphate pyrophosphorylase: C9I28_06670.
9) Thiamin monophosphate => Thiamin diphosphate. ATP + Thiamin monophosphate <=> ADP + Thiamin diphosphate (R00617, EC 2.7.4.16). Catalysed by thiamine-monophosphate kinase: thiL (C9I28_04615).

Reaction sequence 2 (genes listed for only part of it):
1) 5-(2-Hydroxyethyl)-4-methylthiazole => 4-Methyl-5-(2-phosphooxyethyl)thiazole. Reaction R04448. No gene is listed for this step.
2) New starting compound: 4-Amino-5-hydroxymethyl-2-methylpyrimidine => 4-Amino-2-methyl-5-(phosphooxymethyl)pyrimidine. ATP + 4-Amino-5-hydroxymethyl-2-methylpyrimidine <=> ADP + 4-Amino-2-methyl-5-(phosphooxymethyl)pyrimidine (R03471, EC 2.7.1.49). Catalysed by hydroxymethylpyrimidine/phosphomethylpyrimidine kinase: C9I28_06665, C9I28_05715.
3) 4-Amino-2-methyl-5-(phosphooxymethyl)pyrimidine => 4-Amino-5-hydroxymethyl-2-methylpyrimidine diphosphate. Reaction R04509 (C9I28_06665, C9I28_05715), as in step 7 of reaction sequence 1.
4) 4-Amino-5-hydroxymethyl-2-methylpyrimidine diphosphate + 4-Methyl-5-(2-phosphooxyethyl)thiazole => Thiamin monophosphate. 4-Amino-5-hydroxymethyl-2-methylpyrimidine diphosphate + 4-Methyl-5-(2-phosphooxyethyl)thiazole <=> Diphosphate + Thiamin monophosphate (R03223, EC 2.5.1.3). Catalysed by thiamine-phosphate pyrophosphorylase: C9I28_06670.

Further reactions:
Thiamin monophosphate => Thiamine. Thiamin monophosphate + H2O <=> Thiamine + Orthophosphate (R02135, EC 3.1.3.1, 3.1.3.100). Catalysed by alkaline phosphatase: C9I28_16860, C9I28_16865; ribosome biogenesis GTPase / thiamine phosphate phosphatase: rsgA (C9I28_10250).
Thiamin diphosphate => Thiamin monophosphate. Thiamin diphosphate + H2O <=> Thiamin monophosphate + Orthophosphate (R00615, EC 3.6.1.-). Catalysed by ribosome biogenesis GTPase / thiamine phosphate phosphatase: rsgA.
Thiamin diphosphate => Thiamin triphosphate. Thiamin diphosphate + ADP <=> Thiamin triphosphate + AMP (R11319, EC 2.7.4.3). Catalysed by adenylate kinase: C9I28_09575.
D-Glyceraldehyde 3-phosphate + Pyruvate => 1-Deoxy-D-xylulose 5-phosphate. Pyruvate + D-Glyceraldehyde 3-phosphate <=> 1-Deoxy-D-xylulose 5-phosphate + CO2 (R05636, EC 2.2.1.7). Catalysed by 1-deoxy-D-xylulose-5-phosphate synthase: C9I28_06780.
[Enzyme]-cysteine + L-Cysteine => [Enzyme]-S-sulfanylcysteine. [Enzyme]-cysteine + L-Cysteine <=> [Enzyme]-S-sulfanylcysteine + L-Alanine (R07460, EC 2.8.1.7). Catalysed by cysteine desulfurase: C9I28_20860, C9I28_26635.

The pathway described above: Thiamine metabolism - Pseudoduganella armeniaca
KEGG pathway masz00730
Class: Metabolism > Metabolism of cofactors and vitamins
